Pathway: Chloroalkane and chloroalkene degradation - Fusobacterium polymorphum
KEGG pathway fpol00625
Organism: Fusobacterium polymorphum (Prokaryotes > Bacteria > Fusobacteriota > Fusobacterium)
Derived from the reference map by orthology, which does not show that the pathway is active here.
Class: Metabolism > Xenobiotics biodegradation and metabolism

Reactions
- Chloroacetaldehyde => Chloroacetic acid. Chloroacetaldehyde + NAD+ + H2O <=> Chloroacetic acid + NADH + H+ (R05286, EC 1.2.1.3). Catalysed by aldehyde dehydrogenase (NAD+): aldA (ERS445057_01841).
- trans-3-Chloroallyl aldehyde => trans-3-Chloroacrylic acid. trans-3-Chloroallyl aldehyde + H2O <=> trans-3-Chloroacrylic acid + 2 H+ (R05237, EC 1.2.1.3). Catalysed by aldehyde dehydrogenase (NAD+): aldA.
- cis-3-Chloroallyl aldehyde => cis-3-Chloroacrylic acid. cis-3-Chloroallyl aldehyde + H2O <=> cis-3-Chloroacrylic acid + 2 H+ (R05238, EC 1.2.1.3). Catalysed by aldehyde dehydrogenase (NAD+): aldA.
